EMBL GEMs Yaniella halotolerans DSM 15476: Glycolysis / Gluconeogenesis
Organism: Yaniella halotolerans DSM 15476
13 reactions and 18 genes.
The model file names no subsystems; reactions are grouped by the subsystem or pathway that their identifiers have in BiGG, VMH, KEGG or MetaCyc, so a group may be only a fragment of its pathway.

1. Alcohol dehydrogenase (ethanol, NADP) (ALCD2y), EC 1.1.1.1, 1.1.1.184, 1.1.1.2
   Ethanol + Nicotinamide adenine dinucleotide phosphate <=> Acetaldehyde + H+ + Nicotinamide adenine dinucleotide phosphate - reduced  (cytosol)
   Genes: WP_022870336.1 or WP_022870986.1

2. Enolase (ENO), EC 4.2.1.11
   D-Glycerate 2-phosphate <=> H2O + Phosphoenolpyruvate  (cytosol)
   Genes: WP_022869349.1

3. Pyruvate kinase (PYK), EC 2.7.1.40
   ADP + H+ + Phosphoenolpyruvate => ATP + Pyruvate  (cytosol)
   Genes: WP_022870858.1 or WP_029629597.1

4. Fructose-bisphosphate aldolase (FBA), EC 4.1.2.13
   D-Fructose 1,6-bisphosphate <=> Dihydroxyacetone phosphate + Glyceraldehyde 3-phosphate  (cytosol)
   Genes: WP_022870398.1

5. Triose-phosphate isomerase (TPI), EC 5.3.1.1
   Dihydroxyacetone phosphate <=> Glyceraldehyde 3-phosphate  (cytosol)
   Genes: WP_022870827.1

6. Glyceraldehyde-3-phosphate dehydrogenase (GAPD), EC 1.2.1.59
   Glyceraldehyde 3-phosphate + Nicotinamide adenine dinucleotide + Phosphate <=> 3-Phospho-D-glyceroyl phosphate + H+ + Nicotinamide adenine dinucleotide - reduced  (cytosol)
   Genes: WP_022870979.1

7. Phosphoglycerate kinase (PGK), EC 2.7.2.3
   3-Phospho-D-glycerate + ATP <=> 3-Phospho-D-glyceroyl phosphate + ADP  (cytosol)
   Genes: WP_022870828.1

8. Fructose-bisphosphatase (FBP), EC 3.1.3.11
   D-Fructose 1,6-bisphosphate + H2O => D-Fructose 6-phosphate + Phosphate  (cytosol)
   Genes: WP_022869325.1 or WP_022871247.1

9. Glucose-6-phosphate isomerase (PGI), EC 5.3.1.9
   D-Glucose 6-phosphate <=> D-Fructose 6-phosphate  (cytosol)

10. Glycine-cleavage complex (GCCc), EC 1.8.1.4
   Nicotinamide adenine dinucleotide + Dihydrolipolprotein => H+ + Nicotinamide adenine dinucleotide - reduced + Lipoylprotein  (cytosol)
   Genes: WP_022870659.1 or (WP_022869954.1 and WP_084677196.1)

11. Hexokinase (D-glucose:ATP) (HEX1), EC 2.7.1.2
   ATP + D-Glucose => ADP + D-Glucose 6-phosphate + H+  (cytosol)

12. PEPCK re (PEPCK_re), EC 4.1.1.32
   GTP + Oxaloacetate => CO2 + GDP + Phosphoenolpyruvate  (cytosol)
   Genes: WP_022870543.1

13. Phosphoglycerate mutase (PGM), EC 5.4.2.12
   D-Glycerate 2-phosphate <=> 3-Phospho-D-glycerate  (cytosol)
   Genes: WP_022870570.1 or WP_022870923.1 or WP_022871054.1